One subsystem of EMBL GEMs Hymenobacter coccineus CCM 8649, a genome-scale metabolic model of Hymenobacter coccineus CCM 8649: 6 reactions and 4 genes.
The model file names no subsystems; reactions are grouped by the subsystem or pathway that their identifiers have in BiGG, VMH, KEGG or MetaCyc, so a group may be only a fragment of its pathway.

1. Alpha-glucuronidase, de-branching xylan
   H2O + Xylan (4 backbone units, 1 glcur side chain) <-> D-Glucuronate + Xylotetraose  (cytosol)
   Genes: WP_070746279.1

2. Exo-xylosidase
   3 H2O + Xylotetraose <-> 4 D-Xylose  (cytosol)
   Genes: WP_070743105.1 or WP_083325725.1

3. Exo-xylosidase
   2 H2O + Xylotriose <-> 3 D-Xylose  (cytosol)
   Genes: WP_070743105.1 or WP_083325725.1

4. Exo-xylosidase
   H2O + Xylobiose <-> 2 D-Xylose  (cytosol)
   Genes: WP_070743105.1 or WP_083325725.1

5. Xylanase (endo-acting) (extracellular)
   H2O + Xylan (12 backbone units, 3 glcur side chain) -> Xylan (4 backbone units, 1 glcur side chain) + Xylan (8 backbone units, 2 glcur side chain)  (extracellular space)
   Genes: WP_083326017.1

6. Xylanase (endo-acting) (extracellular)
   H2O + Xylan (8 backbone units, 2 glcur side chain) -> 2 Xylan (4 backbone units, 1 glcur side chain)  (extracellular space)
   Genes: WP_083326017.1

Genes: WP_070746279.1, WP_083326017.1, WP_070743105.1, WP_083325725.1

Subsystem: Xylan Metabolism